Organism: Chryseobacterium defluvii. Proteins placed by automatic annotation (unreviewed entries).

Member: gamma-glutamyltransferase (EC 2.3.2.2); glutathione gamma-glutamate hydrolase (EC 3.4.19.13). Genes: BCF58_1910 (A0A495SC64)
  an N-terminal (5-L-glutamyl)-[peptide] + an alpha-amino acid = 5-L-glutamyl amino acid + an N-terminal L-alpha-aminoacyl-[peptide] [RHEA:23904]
  glutathione + H2O = L-cysteinylglycine + L-glutamate [RHEA:28807]
  an S-substituted glutathione + H2O = an S-substituted L-cysteinylglycine + L-glutamate [RHEA:59468]
Member: glutathione gamma-glutamate hydrolase (EC 3.4.19.13); gamma-glutamyltransferase (EC 2.3.2.2). Genes: HNP38_000384 (A0A840KDS0)
  glutathione + H2O = L-cysteinylglycine + L-glutamate [RHEA:28807]
  an N-terminal (5-L-glutamyl)-[peptide] + an alpha-amino acid = 5-L-glutamyl amino acid + an N-terminal L-alpha-aminoacyl-[peptide] [RHEA:23904]
  an S-substituted glutathione + H2O = an S-substituted L-cysteinylglycine + L-glutamate [RHEA:59468]

Pathway: glutathione metabolism (sulfur metabolism) in Chryseobacterium defluvii.
